Chromatin organisation > post-translational histone modification > PRC1 bifunctional histone ubiquitination and methylation reader complex > associated factors > methylation reader (SHL/EBS)
Punica granatum, MapMan bin assignment (PLAZA 5.0)

Identifier: 12.3.6.2.1
Parent bin: Chromatin organisation > post-translational histone modification > PRC1 bifunctional histone ubiquitination and methylation reader complex > associated factors

Genes assigned to this bin (2):
- PGR004G0932
- PGR142G2498
